MapMan bin: Amino acid metabolism > aspartate group amino acid biosynthesis > aspartate-derived amino acids > isoleucine > dihydroxy-acid dehydratase
Species: Oryza sativa Japonica Group
Database: MapMan bin assignment (MapMan store resource 541)
Identifier: 4.2.2.8.5
Parent bin: Amino acid metabolism > aspartate group amino acid biosynthesis > aspartate-derived amino acids > isoleucine

Genes assigned to this bin (1):
- LOC4346318 (dihydroxy-acid dehydratase, chloroplastic)
